Organism: Vicugna pacos. Proteins placed by automatic annotation (unreviewed entries).

Sub-pathway: pyruvate from L-alanine
Step 1 of 1: alanine transaminase (EC 2.6.1.2). Genes: GPT2 (A0A6I9IC11), GPT (A0A6I9IGG4)
  L-alanine + 2-oxoglutarate = pyruvate + L-glutamate [RHEA:19453]

Pathway: L-alanine degradation via transaminase pathway (amino-acid degradation) in Vicugna pacos.
